Organism: Chitinophaga lutea. Proteins placed by automatic annotation (unreviewed entries).

Sub-pathway: FAD from FMN
Step 1 of 1: FAD synthase (EC 2.7.7.2); riboflavin kinase (EC 2.7.1.26). Genes: EGT74_01795 (A0A3N4PY10)
  FMN + ATP + H(+) = FAD + diphosphate [RHEA:17237]
  riboflavin + ATP = FMN + ADP + H(+) [RHEA:14357]

Pathway: FAD biosynthesis (cofactor biosynthesis) in Chitinophaga lutea.
